# Thiamine metabolism - Mycolicibacterium aurum
KEGG pathway mauu00730
Organism: Mycolicibacterium aurum (Prokaryotes > Bacteria > Actinomycetota > Mycolicibacterium)
Projected from a reference pathway through KEGG orthologs, so not all of it need apply to this organism.
Class: Metabolism > Metabolism of cofactors and vitamins

Thiamine biosynthesis, archaea, AIR (+ NAD+) => TMP/TPP (module M00896, partly present):
1. Glycine + NAD+ => ADP-5-ethyl-4-methylthiazole-2-carboxylate. Reaction R12026. No gene is listed for this step.
2. ADP-5-ethyl-4-methylthiazole-2-carboxylate => 2-(2-Carboxy-4-methylthiazol-5-yl)ethyl phosphate. Reaction R10711. No gene is listed for this step.
3. New starting compound: Aminoimidazole ribotide => 4-Amino-2-methyl-5-(phosphooxymethyl)pyrimidine. Reaction R03472. No gene is listed for this step.
4. 4-Amino-2-methyl-5-(phosphooxymethyl)pyrimidine => 4-Amino-5-hydroxymethyl-2-methylpyrimidine diphosphate. ATP + 4-Amino-2-methyl-5-(phosphooxymethyl)pyrimidine <=> ADP + 4-Amino-5-hydroxymethyl-2-methylpyrimidine diphosphate (R04509, EC 2.7.4.7). Catalysed by hydroxymethylpyrimidine/phosphomethylpyrimidine kinase: pdxK_1 (NCTC10437_00577), pdxK_2 (NCTC10437_02799).
5. 4-Amino-5-hydroxymethyl-2-methylpyrimidine diphosphate + 2-(2-Carboxy-4-methylthiazol-5-yl)ethyl phosphate => Thiamin monophosphate. 4-Amino-5-hydroxymethyl-2-methylpyrimidine diphosphate + 2-(2-Carboxy-4-methylthiazol-5-yl)ethyl phosphate <=> Thiamin monophosphate + Diphosphate + CO2 (R10712, EC 2.5.1.3). Catalysed by thiamine-phosphate pyrophosphorylase: thiE (NCTC10437_00547).
6. Thiamin monophosphate => Thiamin diphosphate. ATP + Thiamin monophosphate <=> ADP + Thiamin diphosphate (R00617, EC 2.7.4.16). Catalysed by thiamine-monophosphate kinase: thiL (NCTC10437_01999).

Thiamine salvage pathway, HMP/HET => TMP (module M00899, partly present):
1. 5-(2-Hydroxyethyl)-4-methylthiazole => 4-Methyl-5-(2-phosphooxyethyl)thiazole. Reaction R04448. No gene is listed for this step.
2. New starting compound: 4-Amino-5-hydroxymethyl-2-methylpyrimidine => 4-Amino-2-methyl-5-(phosphooxymethyl)pyrimidine. ATP + 4-Amino-5-hydroxymethyl-2-methylpyrimidine <=> ADP + 4-Amino-2-methyl-5-(phosphooxymethyl)pyrimidine (R03471, EC 2.7.1.49). Catalysed by hydroxymethylpyrimidine/phosphomethylpyrimidine kinase: pdxK_1, pdxK_2.
3. 4-Amino-2-methyl-5-(phosphooxymethyl)pyrimidine => 4-Amino-5-hydroxymethyl-2-methylpyrimidine diphosphate. Reaction R04509 (pdxK_1, pdxK_2), as in step 4 of module M00896.
4. 4-Amino-5-hydroxymethyl-2-methylpyrimidine diphosphate + 4-Methyl-5-(2-phosphooxyethyl)thiazole => Thiamin monophosphate. 4-Amino-5-hydroxymethyl-2-methylpyrimidine diphosphate + 4-Methyl-5-(2-phosphooxyethyl)thiazole <=> Diphosphate + Thiamin monophosphate (R03223, EC 2.5.1.3). Catalysed by thiamine-phosphate pyrophosphorylase: thiE.

Further reactions:
* 1-Deoxy-D-xylulose 5-phosphate + Iminoglycine + Thiocarboxy-[sulfur-carrier protein] => 2-[(2R,5Z)-2-Carboxy-4-methylthiazol-5(2H)-ylidene]ethyl phosphate. 1-Deoxy-D-xylulose 5-phosphate + Iminoglycine + Thiocarboxy-[sulfur-carrier protein] <=> 2-[(2R,5Z)-2-Carboxy-4-methylthiazol-5(2H)-ylidene]ethyl phosphate + Sulfur-carrier protein + 2 H2O (R10247, EC 2.8.1.10). Catalysed by thiazole synthase: thiG (NCTC10437_00550).
* Thiamin monophosphate => Thiamine. Thiamin monophosphate + H2O <=> Thiamine + Orthophosphate (R02135, EC 3.1.3.1, 3.1.3.100). Catalysed by alkaline phosphatase: phoA (NCTC10437_03463); ribosome biogenesis GTPase / thiamine phosphate phosphatase: rsgA (NCTC10437_01474).
* Thiamin diphosphate => Thiamin monophosphate. Thiamin diphosphate + H2O <=> Thiamin monophosphate + Orthophosphate (R00615, EC 3.6.1.-). Catalysed by ribosome biogenesis GTPase / thiamine phosphate phosphatase: rsgA.
* Thiamin diphosphate => Thiamin triphosphate. Thiamin diphosphate + ADP <=> Thiamin triphosphate + AMP (R11319, EC 2.7.4.3). Catalysed by adenylate kinase: adk (NCTC10437_01124).
* Thiamine => 4-Amino-5-hydroxymethyl-2-methylpyrimidine + 5-(2-Hydroxyethyl)-4-methylthiazole. Thiamine + H2O <=> 4-Amino-5-hydroxymethyl-2-methylpyrimidine + 5-(2-Hydroxyethyl)-4-methylthiazole + H+ (R02133, EC 3.5.99.2). Catalysed by thiaminase (transcriptional activator TenA): tenA (NCTC10437_02838).
* N-Formyl-4-amino-5-aminomethyl-2-methylpyrimidine => 4-Amino-5-aminomethyl-2-methylpyrimidine. N-Formyl-4-amino-5-aminomethyl-2-methylpyrimidine + H2O <=> 4-Amino-5-aminomethyl-2-methylpyrimidine + Formate (R11313, EC 3.5.1.-). Catalysed by formylaminopyrimidine deformylase / aminopyrimidine aminohydrolase: NCTC10437_01235.
* 4-Amino-5-aminomethyl-2-methylpyrimidine => 4-Amino-5-hydroxymethyl-2-methylpyrimidine. 4-Amino-5-aminomethyl-2-methylpyrimidine + H2O <=> 4-Amino-5-hydroxymethyl-2-methylpyrimidine + Ammonia (R09993, EC 3.5.99.2, 3.5.99.-). Catalysed by thiaminase (transcriptional activator TenA): tenA; formylaminopyrimidine deformylase / aminopyrimidine aminohydrolase: NCTC10437_01235.
* D-Glyceraldehyde 3-phosphate + Pyruvate => 1-Deoxy-D-xylulose 5-phosphate. Pyruvate + D-Glyceraldehyde 3-phosphate <=> 1-Deoxy-D-xylulose 5-phosphate + CO2 (R05636, EC 2.2.1.7). Catalysed by 1-deoxy-D-xylulose-5-phosphate synthase: dxs_2 (NCTC10437_02300).
* [Enzyme]-cysteine + L-Cysteine => [Enzyme]-S-sulfanylcysteine. [Enzyme]-cysteine + L-Cysteine <=> [Enzyme]-S-sulfanylcysteine + L-Alanine (R07460, EC 2.8.1.7). Catalysed by cysteine desulfurase: nifS (NCTC10437_01956).
